beta-Alanine metabolism - Venatoribacter cucullus
KEGG pathway vcw00410
Organism: Venatoribacter cucullus (Prokaryotes > Bacteria > other Gammaproteobacteria > Venatoribacter)
Genes are placed on KEGG's reference pathway by orthology. The organism may not use every step.
Class: Metabolism > Metabolism of other amino acids

## Reactions
  Propenoyl-CoA <=> 3-Hydroxypropionyl-CoA. 3-Hydroxypropionyl-CoA <=> Propenoyl-CoA + H2O (R03045, EC 4.2.1.17). Catalysed by 3-hydroxyacyl-CoA dehydrogenase / enoyl-CoA hydratase / 3-hydroxybutyryl-CoA epimerase: GJQ55_03380; 3-hydroxyacyl-CoA dehydrogenase / enoyl-CoA hydratase / 3-hydroxybutyryl-CoA epimerase / enoyl-CoA isomerase: fadB (GJQ55_08775).
  beta-Alanine => Pantothenate. ATP + (R)-Pantoate + beta-Alanine <=> AMP + Diphosphate + Pantothenate (R02473, EC 6.3.2.1). Catalysed by pantoate--beta-alanine ligase: GJQ55_01905.
  L-Aspartate => beta-Alanine. L-Aspartate <=> beta-Alanine + CO2 (R00489, EC 4.1.1.11). Catalysed by aspartate 1-decarboxylase: GJQ55_01900.
